Organism: Nanoarchaeum equitans Kin4-M, genome GCA_000008085.1 (Other_Archaea); 1 of 6 orthologous groups of one pathway present.

- GdhA, Glutamate dehydrogenase (COG0334; EC 1.4.1.2;EC 1.4.1.4): NEQ077 (AAR38932.1, 404 aa)
Not found in this genome: GlnA (COG0174), GltB1 (COG0067), GltB2 (COG0069), GltB3 (COG0070), GltD (COG0493)

Pathway or system: Glutamine biosynthesis.
